FAD biosynthesis in Caldicoprobacter faecalis

Class: Cofactor biosynthesis. Proteins placed by automatic annotation (unreviewed entries).

Sub-pathway: FAD from FMN
Step 1 of 1: FAD synthase (EC 2.7.7.2); riboflavin kinase (EC 2.7.1.26). Genes: SAMN05444406_10184 (A0A1I5RR95)
  FMN + ATP + H(+) = FAD + diphosphate [RHEA:17237]
  riboflavin + ATP = FMN + ADP + H(+) [RHEA:14357]
